A KEGG organism pathway
Organism: Sordaria macrospora (Eukaryotes > Fungi > Ascomycetes > Sordariomycetes)
Projected from a reference pathway through KEGG orthologs, so not all of it need apply to this organism.

[Reaction sequence 1 (genes listed for only part of it)]
Step 1: Palmitoyl-CoA => trans-Hexadec-2-enoyl-CoA. Palmitoyl-CoA + FAD <=> trans-Hexadec-2-enoyl-CoA + FADH2 (R01279, EC 1.3.8.7). Catalysed by acyl-CoA dehydrogenase: SMAC_00284, SMAC_07559.
Step 2: trans-Hexadec-2-enoyl-CoA <=> (S)-3-Hydroxyhexadecanoyl-CoA. (S)-3-Hydroxyhexadecanoyl-CoA <=> trans-Hexadec-2-enoyl-CoA + H2O (R04738, EC 4.2.1.17). Catalysed by enoyl-CoA hydratase: SMAC_02210.
Step 3: (S)-3-Hydroxyhexadecanoyl-CoA <=> 3-Oxopalmitoyl-CoA. Reaction R04737. No gene is listed for this step.
Step 4: 3-Oxopalmitoyl-CoA <=> Tetradecanoyl-CoA + Acetyl-CoA. Tetradecanoyl-CoA + Acetyl-CoA <=> CoA + 3-Oxopalmitoyl-CoA (R03991, EC 2.3.1.16). Catalysed by acetyl-CoA acyltransferase 1: SMAC_07268, SMAC_03278, SMAC_03432.
Step 5: Tetradecanoyl-CoA => trans-Tetradec-2-enoyl-CoA. Tetradecanoyl-CoA + FAD <=> trans-Tetradec-2-enoyl-CoA + FADH2 (R03990, EC 1.3.8.7). Catalysed by acyl-CoA dehydrogenase: SMAC_00284, SMAC_07559.
Step 6: trans-Tetradec-2-enoyl-CoA <=> (S)-3-Hydroxytetradecanoyl-CoA. (S)-3-Hydroxytetradecanoyl-CoA <=> trans-Tetradec-2-enoyl-CoA + H2O (R04740, EC 4.2.1.17). Catalysed by enoyl-CoA hydratase: SMAC_02210.
Step 7: (S)-3-Hydroxytetradecanoyl-CoA <=> 3-Oxotetradecanoyl-CoA. Reaction R04739. No gene is listed for this step.
Step 8: 3-Oxotetradecanoyl-CoA <=> Lauroyl-CoA + Acetyl-CoA. Lauroyl-CoA + Acetyl-CoA <=> CoA + 3-Oxotetradecanoyl-CoA (R03858, EC 2.3.1.16). Catalysed by acetyl-CoA acyltransferase 1: SMAC_07268, SMAC_03278, SMAC_03432.
Step 9: Lauroyl-CoA => 2-trans-Dodecenoyl-CoA. Lauroyl-CoA + FAD <=> 2-trans-Dodecenoyl-CoA + FADH2 (R03857, EC 1.3.8.7). Catalysed by acyl-CoA dehydrogenase: SMAC_00284, SMAC_07559.
Step 10: 2-trans-Dodecenoyl-CoA <=> (S)-3-Hydroxydodecanoyl-CoA. (S)-3-Hydroxydodecanoyl-CoA <=> 2-trans-Dodecenoyl-CoA + H2O (R04170, EC 4.2.1.17). Catalysed by enoyl-CoA hydratase: SMAC_02210.
Step 11: (S)-3-Hydroxydodecanoyl-CoA <=> 3-Oxododecanoyl-CoA. Reaction R04741. No gene is listed for this step.
Step 12: 3-Oxododecanoyl-CoA <=> Decanoyl-CoA + Acetyl-CoA. Decanoyl-CoA + Acetyl-CoA <=> CoA + 3-Oxododecanoyl-CoA (R04742, EC 2.3.1.16). Catalysed by acetyl-CoA acyltransferase 1: SMAC_07268, SMAC_03278, SMAC_03432.
Step 13: Decanoyl-CoA => trans-Dec-2-enoyl-CoA. Decanoyl-CoA + FAD <=> trans-Dec-2-enoyl-CoA + FADH2 (R04754, EC 1.3.8.7). Catalysed by acyl-CoA dehydrogenase: SMAC_00284, SMAC_07559.
Step 14: trans-Dec-2-enoyl-CoA <=> (S)-Hydroxydecanoyl-CoA. (S)-Hydroxydecanoyl-CoA <=> trans-Dec-2-enoyl-CoA + H2O (R04744, EC 4.2.1.17). Catalysed by enoyl-CoA hydratase: SMAC_02210.
Step 15: (S)-Hydroxydecanoyl-CoA <=> 3-Oxodecanoyl-CoA. Reaction R04743. No gene is listed for this step.
Step 16: 3-Oxodecanoyl-CoA <=> Octanoyl-CoA + Acetyl-CoA. Octanoyl-CoA + Acetyl-CoA <=> CoA + 3-Oxodecanoyl-CoA (R03778, EC 2.3.1.16). Catalysed by acetyl-CoA acyltransferase 1: SMAC_07268, SMAC_03278, SMAC_03432.
Step 17: Octanoyl-CoA => trans-Oct-2-enoyl-CoA. Octanoyl-CoA + FAD <=> trans-Oct-2-enoyl-CoA + FADH2 (R03777, EC 1.3.8.7). Catalysed by acyl-CoA dehydrogenase: SMAC_00284, SMAC_07559.
Step 18: trans-Oct-2-enoyl-CoA <=> (S)-3-Hydroxyoctanoyl-CoA. (S)-3-Hydroxyoctanoyl-CoA <=> trans-Oct-2-enoyl-CoA + H2O (R04746, EC 4.2.1.17). Catalysed by enoyl-CoA hydratase: SMAC_02210.
Step 19: (S)-3-Hydroxyoctanoyl-CoA <=> 3-Oxooctanoyl-CoA. Reaction R04745. No gene is listed for this step.
Step 20: 3-Oxooctanoyl-CoA <=> Hexanoyl-CoA + Acetyl-CoA. Hexanoyl-CoA + Acetyl-CoA <=> CoA + 3-Oxooctanoyl-CoA (R04747, EC 2.3.1.16). Catalysed by acetyl-CoA acyltransferase 1: SMAC_07268, SMAC_03278, SMAC_03432.
Step 21: Hexanoyl-CoA => trans-Hex-2-enoyl-CoA. Hexanoyl-CoA + FAD <=> trans-Hex-2-enoyl-CoA + FADH2 (R04751, EC 1.3.8.5, 1.3.8.7). Catalysed by acyl-CoA dehydrogenase: SMAC_00284, SMAC_07559; short-chain 2-methylacyl-CoA dehydrogenase: SMAC_04665.
Step 22: trans-Hex-2-enoyl-CoA <=> (S)-Hydroxyhexanoyl-CoA. (S)-Hydroxyhexanoyl-CoA <=> trans-Hex-2-enoyl-CoA + H2O (R04749, EC 4.2.1.17). Catalysed by enoyl-CoA hydratase: SMAC_02210.
Step 23: (S)-Hydroxyhexanoyl-CoA <=> 3-Oxohexanoyl-CoA. Reaction R04748. No gene is listed for this step.
Step 24: 3-Oxohexanoyl-CoA <=> Butanoyl-CoA + Acetyl-CoA. Acetyl-CoA + Butanoyl-CoA <=> CoA + 3-Oxohexanoyl-CoA (R01177, EC 2.3.1.16, 2.3.1.9). Catalysed by acetyl-CoA C-acetyltransferase: SMAC_05789, SMAC_04779; acetyl-CoA acyltransferase 1: SMAC_07268, SMAC_03278, SMAC_03432.
Step 25: Butanoyl-CoA => Crotonoyl-CoA. Butanoyl-CoA + FAD <=> FADH2 + Crotonoyl-CoA (R01175, EC 1.3.8.7). Catalysed by acyl-CoA dehydrogenase: SMAC_00284, SMAC_07559; short-chain 2-methylacyl-CoA dehydrogenase: SMAC_04665.
Step 26: Crotonoyl-CoA <=> (S)-3-Hydroxybutanoyl-CoA. (S)-3-Hydroxybutanoyl-CoA <=> Crotonoyl-CoA + H2O (R03026, EC 4.2.1.17). Catalysed by enoyl-CoA hydratase: SMAC_02210.
Step 27: (S)-3-Hydroxybutanoyl-CoA <=> Acetoacetyl-CoA. Reaction R01975. No gene is listed for this step.
Step 28: Acetoacetyl-CoA <=> Acetyl-CoA. 2 Acetyl-CoA <=> CoA + Acetoacetyl-CoA (R00238, EC 2.3.1.16, 2.3.1.9). Catalysed by acetyl-CoA C-acetyltransferase: SMAC_05789, SMAC_04779; acetyl-CoA acyltransferase 1: SMAC_07268, SMAC_03278, SMAC_03432.

[Further reactions]
* Hexadecanoic acid <=> Palmitoyl-CoA. ATP + Hexadecanoic acid + CoA <=> AMP + Palmitoyl-CoA + Diphosphate (R01280, EC 6.2.1.3). Catalysed by long-chain-fatty-acid---CoA ligase: SMAC_02381, SMAC_01764, SMAC_06345.
* Glutaryl-CoA => Crotonoyl-CoA. Glutaryl-CoA + FAD <=> FADH2 + Crotonoyl-CoA + CO2 (R02487, EC 1.3.8.6). Catalysed by glutaryl-CoA dehydrogenase: SMAC_08739.
* cis,cis-3,6-Dodecadienoyl-CoA <=> trans,cis-Lauro-2,6-dienoyl-CoA (R04756, EC 5.3.3.8). Catalysed by Delta3-Delta2-enoyl-CoA isomerase: SMAC_06710.
* Primary alcohol <=> Aldehyde. Primary alcohol + NAD+ <=> Aldehyde + NADH + H+ (R00623, EC 1.1.1.1). Catalysed by S-(hydroxymethyl)glutathione dehydrogenase / alcohol dehydrogenase: SMAC_06557; alcohol dehydrogenase, propanol-preferring: SMAC_05994, SMAC_03199, SMAC_02442.
* Aldehyde <=> Fatty acid. Aldehyde + NAD+ + H2O <=> Fatty acid + NADH + H+ (R00631, EC 1.2.1.3). Catalysed by aldehyde dehydrogenase (NAD+): SMAC_03900, SMAC_08869, SMAC_06449.
* Fatty acid => alpha-Hydroxy fatty acid. [Reduced NADPH---hemoprotein reductase] + Fatty acid + Oxygen <=> alpha-Hydroxy fatty acid + [Oxidized NADPH---hemoprotein reductase] + H2O (R04121, EC 1.14.14.1). Catalysed by cytochrome P450 / NADPH-cytochrome P450 reductase: SMAC_07143.

Name of this pathway: Fatty acid degradation - Sordaria macrospora
KEGG pathway smp00071
Class: Metabolism > Lipid metabolism

[Modules complete in this genome]
* beta-Oxidation, acyl-CoA synthesis (M00086)
